Pyrimidine salvage in Aquitalea magnusonii H3

Genome GCF_002217795.2 (Betaproteobacteria); 9 of 11 orthologous groups present.

- Cdd, Cytidine deaminase (COG0295; EC 3.5.4.5): DLM_RS09450 (WP_089083309.1, 144 aa)
- SsnA, Cytosine deaminase (COG0402; EC 3.5.4.1): DLM_RS01630 (WP_089084077.1, 439 aa)
- Upp, Uracil phosphoribosyltransferase (COG0035; EC 2.4.2.9): DLM_RS15620 (WP_045847282.1, 210 aa)
- Udk, Uridine kinase (COG0572; EC 2.7.1.48): DLM_RS16215 (WP_089085784.1, 205 aa)
- DeoA, Thymidine phosphorylase (COG0213; EC 2.4.2.4): DLM_RS16770 (WP_089085870.1, 447 aa)
- NrdB, Ribonucleotide reductase beta subunit (COG0208; EC 1.17.4.1): DLM_RS09495 (WP_089083300.1, 360 aa)
- NrdA, Ribonucleotide reductase alpha subunit (COG0209; EC 1.17.4.1): DLM_RS09480 (WP_089083304.1, 957 aa), DLM_RS14125 (WP_089084606.1, 955 aa)
- Tdk, Thymidine kinase (COG1435; EC 2.7.1.21): DLM_RS12165 (WP_089086123.1, 184 aa)
- URH1, Pyrimidine-specific ribonucleoside hydrolase (COG1957; EC 3.2.2.8): DLM_RS18925 (WP_089082561.1, 314 aa)
Not found in this genome: PyrR (COG2065), Udp (COG2820)
